RNA processing > pre-mRNA splicing > U2-type-intron-specific major spliceosome > U1 small nuclear ribonucleoprotein particle (snRNP) > protein factor (U1C)
Citrus clementina, MapMan bin assignment (PLAZA 5.0)

Identifier: 16.2.1.1.3
Parent bin: RNA processing > pre-mRNA splicing > U2-type-intron-specific major spliceosome > U1 small nuclear ribonucleoprotein particle (snRNP)

Genes assigned to this bin (1):
- LOC18047881 (U1 small nuclear ribonucleoprotein C)
